Organism: Maridesulfovibrio hydrothermalis AM13 = DSM 14728. Proteins placed by automatic annotation (unreviewed entries).

Member: UDP-glucose 4-epimerase (EC 5.1.3.2). Genes: galE (DESAM_22216, L0RCH6)
  UDP-alpha-D-glucose = UDP-alpha-D-galactose [RHEA:22168]

Pathway: galactose metabolism (carbohydrate metabolism) in Maridesulfovibrio hydrothermalis AM13 = DSM 14728.
